L-cysteine biosynthesis in Ciceribacter ferrooxidans

Class: Amino-acid biosynthesis. Proteins placed by automatic annotation (unreviewed entries).

Sub-pathway: L-cysteine from L-serine
Step 1 of 2: serine O-acetyltransferase (EC 2.3.1.30). Genes: cysE (EUU22_05270, A0A4V1RRR8)
  L-serine + acetyl-CoA = O-acetyl-L-serine + CoA [RHEA:24560]
